Organism: Anaerobium acetethylicum. Proteins placed by automatic annotation (unreviewed entries).

Sub-pathway: glycerone phosphate from L-rhamnose
Step 1 of 3: L-rhamnose isomerase (EC 5.3.1.14). Genes: rhaA (SAMN05421730_1001301, A0A1D3TNZ9)
  L-rhamnopyranose = L-rhamnulose [RHEA:23160]
Step 3 of 3: rhamnulose-1-phosphate aldolase (EC 4.1.2.19). Genes: rhaD (SAMN05421730_103115, A0A1D3TXH1)
  L-rhamnulose 1-phosphate = (S)-lactaldehyde + dihydroxyacetone phosphate [RHEA:19689]

Pathway: L-rhamnose degradation (carbohydrate degradation) in Anaerobium acetethylicum.
